AGORA2 Prevotella albensis DSM 11370: Peptide metabolism
Organism: Prevotella albensis DSM 11370
18 reactions and 4 genes.
Reactions are grouped by the subsystem they have in other AGORA2 strains.

- L-alanyl-L-aspartate + H2O <-> L-alanine + L-aspartate in the cytoplasm. Hydrolysis of L-alanyl-L-aspartate (EC 3.4.11.23), encoded by g.207235.CDS.1848 or g.207235.CDS.1930 or g.207235.CDS.1126 or g.207235.CDS.627. MetaNetX MNXR63966.
- L-alanyl-L-glutamine + H2O <-> L-alanine + L-glutamine in the cytoplasm. Hydrolysis of L-alanyl-L-glutamine (EC 3.4.11.23), encoded by g.207235.CDS.1848 or g.207235.CDS.1930 or g.207235.CDS.1126 or g.207235.CDS.627. MetaNetX MNXR63967.
- L-alanyl-L-glutamate + H2O <-> L-alanine + L-glutamate in the cytoplasm. Hydrolysis of L-alanyl-L-glutamate (EC 3.4.11.23), encoded by g.207235.CDS.1930 or g.207235.CDS.1848 or g.207235.CDS.1126 or g.207235.CDS.627. MetaNetX MNXR46338.
- L-alanylglycine + H2O <-> L-alanine + Glycine in the cytoplasm. Hydrolysis of L-alanylglycine (EC 3.4.11.23), encoded by g.207235.CDS.1930 or g.207235.CDS.1848 or g.207235.CDS.1126 or g.207235.CDS.627. MetaNetX MNXR63968.
- L-alanyl-L-histidine + H2O <-> L-alanine + L-histidine in the cytoplasm. Hydrolysis of L-alanyl-L-histidine (EC 3.4.11.23), encoded by g.207235.CDS.1930 or g.207235.CDS.1848 or g.207235.CDS.1126 or g.207235.CDS.627. MetaNetX MNXR63969.
- L-alanyl-L-leucine + H2O <-> L-alanine + L-leucine in the cytoplasm. Hydrolysis of L-alanyl-L-leucine (EC 3.4.11.23), encoded by g.207235.CDS.1848 or g.207235.CDS.1930 or g.207235.CDS.1126 or g.207235.CDS.627. MetaNetX MNXR14387.
- L-alanyl-L-threonine + H2O <-> L-alanine + L-threonine in the cytoplasm. Hydrolysis of L-alanyl-L-threonine (EC 3.4.11.23), encoded by g.207235.CDS.1930 or g.207235.CDS.1848 or g.207235.CDS.627 or g.207235.CDS.1126. MetaNetX MNXR80879.
- H2O + L-methionyl-L-alanine <-> L-alanine + L-methionine in the cytoplasm. Hydrolysis of L-methionyl-L-alanine (EC 3.4.11.23), encoded by g.207235.CDS.1930 or g.207235.CDS.1848 or g.207235.CDS.627 or g.207235.CDS.1126. MetaNetX MNXR80876.
- Glycyl-L-methionine + H2O <-> Glycine + L-methionine in the cytoplasm. Hydrolysis of Glycyl-L-methionine (EC 3.4.11.23), encoded by g.207235.CDS.1848 or g.207235.CDS.1930 or g.207235.CDS.1126 or g.207235.CDS.627. MetaNetX MNXR63965.
- Glycyl-L-asparagine + H2O <-> L-asparagine + Glycine in the cytoplasm. Hydrolysis of Glycyl-L-asparagine (EC 3.4.11.23), encoded by g.207235.CDS.1930 or g.207235.CDS.1848 or g.207235.CDS.627 or g.207235.CDS.1126. MetaNetX MNXR63971.
- Glycyl-L-aspartate + H2O <-> L-aspartate + Glycine in the cytoplasm. Hydrolysis of Glycyl-L-aspartate (EC 3.4.11.23), encoded by g.207235.CDS.1848 or g.207235.CDS.1930 or g.207235.CDS.1126 or g.207235.CDS.627. MetaNetX MNXR63975.
- Glycyl-L-glutamine + H2O <-> L-glutamine + Glycine in the cytoplasm. Hydrolysis of Glycyl-L-glutamine (EC 3.4.11.23), encoded by g.207235.CDS.1848 or g.207235.CDS.1930 or g.207235.CDS.627 or g.207235.CDS.1126. MetaNetX MNXR63972.
- Glycyl-L-glutamate + H2O <-> L-glutamate + Glycine in the cytoplasm. Hydrolysis of Glycyl-L-glutamate (EC 3.4.11.23), encoded by g.207235.CDS.1848 or g.207235.CDS.1930 or g.207235.CDS.1126 or g.207235.CDS.627. MetaNetX MNXR63973.
- Glycylleucine + H2O <-> Glycine + L-leucine in the cytoplasm. Hydrolysis of Glycylleucine (EC 3.4.11.2), encoded by g.207235.CDS.1848 or g.207235.CDS.1930 or g.207235.CDS.1126 or g.207235.CDS.627. MetaNetX MNXR100349.
- Glycylphenylalanine + H2O <-> Glycine + L-phenylalanine in the cytoplasm. Hydrolysis of Glycylphenylalanine (EC 3.4.11.2), encoded by g.207235.CDS.1930 or g.207235.CDS.1848 or g.207235.CDS.1126 or g.207235.CDS.627. MetaNetX MNXR100357.
- Glycylproline + H2O <-> Glycine + L-proline in the cytoplasm. Hydrolysis of Prolylglycine (EC 3.4.13.18), encoded by g.207235.CDS.1930 or g.207235.CDS.1848 or g.207235.CDS.627 or g.207235.CDS.1126. MetaNetX MNXR100360.
- Glycyl-L-tyrosine + H2O <-> Glycine + L-tyrosine in the cytoplasm. Hydrolysis of Glycyl-L-tyrosine (EC 3.4.11.23), encoded by g.207235.CDS.1848 or g.207235.CDS.1930 or g.207235.CDS.1126 or g.207235.CDS.627. MetaNetX MNXR29607.
- Gly-Cys + H2O -> L-cysteine + Glycine in the cytoplasm. Gly-Cys aminopeptidase, encoded by g.207235.CDS.1848 or g.207235.CDS.1930 or g.207235.CDS.1126 or g.207235.CDS.627. MetaNetX MNXR29604.

Genes: g.207235.CDS.1848, g.207235.CDS.1930, g.207235.CDS.1126, g.207235.CDS.627